A KEGG organism pathway
Organism: Candidatus Sulfurimonas marisnigri (Prokaryotes > Bacteria > Campylobacterota > Sulfurimonas)
The steps and any description are KEGG's general ones. This genome's genes are matched to them by orthology.

[Reaction sequence 1]
Step 1: IMP => Xanthosine 5'-phosphate. IMP + NAD+ + H2O <=> Xanthosine 5'-phosphate + NADH + H+ (R01130, EC 1.1.1.205). Catalysed by IMP dehydrogenase: guaB (HUE87_04665).
Step 2: Xanthosine 5'-phosphate => GMP. ATP + Xanthosine 5'-phosphate + Ammonia <=> AMP + Diphosphate + GMP (R01230, EC 6.3.5.2). Catalysed by GMP synthase (glutamine-hydrolysing): guaA (HUE87_01900). Alternatively: ATP + Xanthosine 5'-phosphate + L-Glutamine + H2O <=> AMP + Diphosphate + GMP + L-Glutamate (R01231, EC 6.3.5.2). Catalysed by GMP synthase (glutamine-hydrolysing): guaA.
Step 3: GMP <=> GDP. ATP + GMP <=> ADP + GDP (R00332, EC 2.7.4.8). Catalysed by guanylate kinase: gmk (HUE87_10675).
Step 4: GDP <=> GTP. ATP + GDP <=> ADP + GTP (R00330, EC 2.7.4.6). Catalysed by nucleoside-diphosphate kinase: ndk (HUE87_10535).

[Reaction sequence 2]
Step 1: IMP => N6-(1,2-Dicarboxyethyl)-AMP. GTP + IMP + L-Aspartate <=> GDP + Orthophosphate + N6-(1,2-Dicarboxyethyl)-AMP (R01135, EC 6.3.4.4). Catalysed by adenylosuccinate synthase: HUE87_11630.
Step 2: N6-(1,2-Dicarboxyethyl)-AMP => AMP. N6-(1,2-Dicarboxyethyl)-AMP <=> Fumarate + AMP (R01083, EC 4.3.2.2). Catalysed by adenylosuccinate lyase: HUE87_12515.
Step 3: AMP <=> ADP. ATP + AMP <=> 2 ADP (R00127, EC 2.7.4.3). Catalysed by adenylate kinase: adk (HUE87_06420), HUE87_06430.
Step 4: ADP <=> ATP. ATP + NDP <=> ADP + Nucleoside triphosphate (R00331, EC 2.7.4.6). Catalysed by nucleoside-diphosphate kinase: ndk.

[Reaction sequence 3]
Step 1: ADP => dADP. dADP + Thioredoxin disulfide + H2O <=> Thioredoxin + ADP (R02017, EC 1.17.4.1). Catalysed by ribonucleoside-diphosphate reductase alpha chain: HUE87_12520; ribonucleoside-diphosphate reductase beta chain: HUE87_00050.
Step 2: dADP <=> dATP. ATP + dADP <=> ADP + dATP (R01137, EC 2.7.4.6). Catalysed by nucleoside-diphosphate kinase: ndk.
Step 3: New starting compound: GDP => dGDP. dGDP + Thioredoxin disulfide + H2O <=> GDP + Thioredoxin (R02019, EC 1.17.4.1). Catalysed by ribonucleoside-diphosphate reductase alpha chain: HUE87_12520; ribonucleoside-diphosphate reductase beta chain: HUE87_00050.
Step 4: dGDP <=> dGTP. ATP + dGDP <=> ADP + dGTP (R01857, EC 2.7.4.6). Catalysed by nucleoside-diphosphate kinase: ndk.
Step 5: New starting compound: CDP => dCDP. dCDP + Thioredoxin disulfide + H2O <=> Thioredoxin + CDP (R02024, EC 1.17.4.1). Catalysed by ribonucleoside-diphosphate reductase alpha chain: HUE87_12520; ribonucleoside-diphosphate reductase beta chain: HUE87_00050.
Step 6: dCDP => dCTP. ATP + dCDP <=> ADP + dCTP (R02326, EC 2.7.4.6). Catalysed by nucleoside-diphosphate kinase: ndk.
Step 7: New starting compound: UDP => dUDP. dUDP + Thioredoxin disulfide + H2O <=> Thioredoxin + UDP (R02018, EC 1.17.4.1). Catalysed by ribonucleoside-diphosphate reductase alpha chain: HUE87_12520; ribonucleoside-diphosphate reductase beta chain: HUE87_00050.
Step 8: dUDP => dUTP. ATP + dUDP <=> ADP + dUTP (R02331, EC 2.7.4.6). Catalysed by nucleoside-diphosphate kinase: ndk.

[Reaction sequence 4 (genes listed for only part of it)]
Step 1: 5-Phospho-alpha-D-ribose 1-diphosphate + L-Glutamine => 5-Phosphoribosylamine. 5-Phosphoribosylamine + Diphosphate + L-Glutamate <=> L-Glutamine + 5-Phospho-alpha-D-ribose 1-diphosphate + H2O (R01072, EC 2.4.2.14). Catalysed by amidophosphoribosyltransferase: HUE87_11085.
Step 2: 5-Phosphoribosylamine => 5'-Phosphoribosylglycinamide. ATP + 5-Phosphoribosylamine + Glycine <=> ADP + Orthophosphate + 5'-Phosphoribosylglycinamide (R04144, EC 6.3.4.13). Catalysed by phosphoribosylamine---glycine ligase: purD (HUE87_01925).
Step 3: 5'-Phosphoribosylglycinamide => 5'-Phosphoribosyl-N-formylglycinamide. 10-Formyltetrahydrofolate + 5'-Phosphoribosylglycinamide <=> Tetrahydrofolate + 5'-Phosphoribosyl-N-formylglycinamide (R04325, EC 2.1.2.2). Catalysed by phosphoribosylglycinamide formyltransferase 1: purN (HUE87_11875). Alternatively: Formate + ATP + 5'-Phosphoribosylglycinamide <=> ADP + Orthophosphate + 5'-Phosphoribosyl-N-formylglycinamide (R06974, EC 6.3.1.21). Catalysed by phosphoribosylglycinamide formyltransferase 2: purT (HUE87_00195).
Step 4: 5'-Phosphoribosyl-N-formylglycinamide => 2-(Formamido)-N1-(5'-phosphoribosyl)acetamidine. ATP + 5'-Phosphoribosyl-N-formylglycinamide + L-Glutamine + H2O <=> ADP + Orthophosphate + 2-(Formamido)-N1-(5'-phosphoribosyl)acetamidine + L-Glutamate (R04463, EC 6.3.5.3). Catalysed by phosphoribosylformylglycinamidine synthase subunit PurS: purS (HUE87_02290); phosphoribosylformylglycinamidine synthase subunit PurQ / glutaminase: purQ (HUE87_02285); phosphoribosylformylglycinamidine synthase subunit PurL: purL (HUE87_09890).
Step 5: 2-(Formamido)-N1-(5'-phosphoribosyl)acetamidine => Aminoimidazole ribotide. ATP + 2-(Formamido)-N1-(5'-phosphoribosyl)acetamidine <=> ADP + Orthophosphate + Aminoimidazole ribotide (R04208, EC 6.3.3.1). Catalysed by phosphoribosylformylglycinamidine cyclo-ligase: HUE87_12270.
Step 6: Aminoimidazole ribotide => 5-Carboxyamino-1-(5-phospho-D-ribosyl)imidazole. Reaction R07404. No gene is listed for this step.
Step 7: 5-Carboxyamino-1-(5-phospho-D-ribosyl)imidazole <=> 1-(5-Phospho-D-ribosyl)-5-amino-4-imidazolecarboxylate (R07405, EC 5.4.99.18). Catalysed by 5-(carboxyamino)imidazole ribonucleotide mutase: purE (HUE87_00750), purE (HUE87_11045).
Step 8: 1-(5-Phospho-D-ribosyl)-5-amino-4-imidazolecarboxylate <=> 1-(5'-Phosphoribosyl)-5-amino-4-(N-succinocarboxamide)-imidazole. ATP + 1-(5-Phospho-D-ribosyl)-5-amino-4-imidazolecarboxylate + L-Aspartate <=> ADP + Orthophosphate + 1-(5'-Phosphoribosyl)-5-amino-4-(N-succinocarboxamide)-imidazole (R04591, EC 6.3.2.6). Catalysed by phosphoribosylaminoimidazole-succinocarboxamide synthase: HUE87_02295.
Step 9: 1-(5'-Phosphoribosyl)-5-amino-4-(N-succinocarboxamide)-imidazole <=> 1-(5'-Phosphoribosyl)-5-amino-4-imidazolecarboxamide. 1-(5'-Phosphoribosyl)-5-amino-4-(N-succinocarboxamide)-imidazole <=> Fumarate + 1-(5'-Phosphoribosyl)-5-amino-4-imidazolecarboxamide (R04559, EC 4.3.2.2). Catalysed by adenylosuccinate lyase: HUE87_12515.
Step 10: 1-(5'-Phosphoribosyl)-5-amino-4-imidazolecarboxamide => 1-(5'-Phosphoribosyl)-5-formamido-4-imidazolecarboxamide. 10-Formyltetrahydrofolate + 1-(5'-Phosphoribosyl)-5-amino-4-imidazolecarboxamide <=> Tetrahydrofolate + 1-(5'-Phosphoribosyl)-5-formamido-4-imidazolecarboxamide (R04560, EC 2.1.2.3). Catalysed by phosphoribosylaminoimidazolecarboxamide formyltransferase / IMP cyclohydrolase: purH (HUE87_02830).
Step 11: 1-(5'-Phosphoribosyl)-5-formamido-4-imidazolecarboxamide <=> IMP. IMP + H2O <=> 1-(5'-Phosphoribosyl)-5-formamido-4-imidazolecarboxamide (R01127, EC 3.5.4.10). Catalysed by phosphoribosylaminoimidazolecarboxamide formyltransferase / IMP cyclohydrolase: purH.

[Reaction sequence 5 (genes listed for only part of it)]
Step 1: AMP => IMP. Reaction R00181. No gene is listed for this step.
Step 2: IMP => Inosine. IMP + H2O <=> Inosine + Orthophosphate (R01126, EC 3.1.3.5). Catalysed by 5'/3'-nucleotidase: surE (HUE87_09750).
Step 3: From the substrate of step 1: AMP => Adenosine. AMP + H2O <=> Adenosine + Orthophosphate (R00183, EC 3.1.3.5). Catalysed by 5'/3'-nucleotidase: surE.
Step 4: Adenosine => Inosine. Adenosine + H2O <=> Inosine + Ammonia (R01560, EC 3.5.4.4). Catalysed by purine-nucleoside/S-methyl-5'-thioadenosine phosphorylase / adenosine deaminase: pgeF (HUE87_02225).
Step 5: Inosine <=> Hypoxanthine. Inosine + Orthophosphate <=> Hypoxanthine + alpha-D-Ribose 1-phosphate (R01863, EC 2.4.2.1). Catalysed by purine-nucleoside/S-methyl-5'-thioadenosine phosphorylase / adenosine deaminase: pgeF; purine/pyrimidine-nucleoside phosphorylase: HUE87_05270, HUE87_12550.
Step 6: Hypoxanthine => Xanthine. Reaction R01768 or R01769. No gene is listed for this step.
Step 7: Xanthine => Urate. Reaction R02103 or R02107. No gene is listed for this step.

[Reaction sequence 6 (genes listed for only part of it)]
Step 1: GMP => Guanosine. GMP + H2O <=> Guanosine + Orthophosphate (R01227, EC 3.1.3.5). Catalysed by 5'/3'-nucleotidase: surE.
Step 2: Guanosine <=> Guanine. Guanosine + Orthophosphate <=> Guanine + alpha-D-Ribose 1-phosphate (R02147, EC 2.4.2.1). Catalysed by purine-nucleoside/S-methyl-5'-thioadenosine phosphorylase / adenosine deaminase: pgeF; purine/pyrimidine-nucleoside phosphorylase: HUE87_05270, HUE87_12550.
Step 3: Guanine => Xanthine. Reaction R01676. No gene is listed for this step.
Step 4: Xanthine => Urate. Reaction R02103 or R02107. No gene is listed for this step.

[Further reactions]
  D-Ribose 5-phosphate => 5-Phospho-alpha-D-ribose 1-diphosphate. ATP + D-Ribose 5-phosphate <=> AMP + 5-Phospho-alpha-D-ribose 1-diphosphate (R01049, EC 2.7.6.1). Catalysed by ribose-phosphate pyrophosphokinase: HUE87_09830.
  1-(5'-Phosphoribosyl)-5-amino-4-imidazolecarboxamide <=> 5-Amino-4-imidazolecarboxyamide. 1-(5'-Phosphoribosyl)-5-amino-4-imidazolecarboxamide + Diphosphate <=> 5-Amino-4-imidazolecarboxyamide + 5-Phospho-alpha-D-ribose 1-diphosphate (R04378, EC 2.4.2.7). Catalysed by adenine phosphoribosyltransferase: HUE87_06210.
  dAMP <=> dADP. ATP + dAMP <=> ADP + dADP (R01547, EC 2.7.4.3). Catalysed by adenylate kinase: adk, HUE87_06430.
  dAMP <=> Deoxyadenosine. dAMP + H2O <=> Deoxyadenosine + Orthophosphate (R02088, EC 3.1.3.5). Catalysed by 5'/3'-nucleotidase: surE.
  AMP <=> Adenine. AMP + Diphosphate <=> Adenine + 5-Phospho-alpha-D-ribose 1-diphosphate (R00190, EC 2.4.2.7). Catalysed by adenine phosphoribosyltransferase: HUE87_06210.
  Adenosine <=> Adenine. Adenosine + Orthophosphate <=> Adenine + alpha-D-Ribose 1-phosphate (R01561, EC 2.4.2.1). Catalysed by purine-nucleoside/S-methyl-5'-thioadenosine phosphorylase / adenosine deaminase: pgeF; purine/pyrimidine-nucleoside phosphorylase: HUE87_05270, HUE87_12550.
  Xanthine => Xanthosine 5'-phosphate. Xanthosine 5'-phosphate + Diphosphate <=> Xanthine + 5-Phospho-alpha-D-ribose 1-diphosphate (R02142, EC 2.4.2.22). Catalysed by xanthine phosphoribosyltransferase: HUE87_01745.
  Xanthosine 5'-phosphate => Xanthosine. Xanthosine 5'-phosphate + H2O <=> Xanthosine + Orthophosphate (R02719, EC 3.1.3.5). Catalysed by 5'/3'-nucleotidase: surE.
  Xanthosine <=> Xanthine. Xanthosine + Orthophosphate <=> Xanthine + alpha-D-Ribose 1-phosphate (R02297, EC 2.4.2.1). Catalysed by purine/pyrimidine-nucleoside phosphorylase: HUE87_05270, HUE87_12550.
  ADP => P1,P4-Bis(5'-adenosyl)tetraphosphate. ADP + ATP <=> Orthophosphate + P1,P4-Bis(5'-adenosyl)tetraphosphate (R00126, EC 2.7.7.53). Catalysed by ATP adenylyltransferase: HUE87_07295.
  ATP => dATP. ATP + Formate <=> dATP + CO2 + H2O (R11634, EC 1.1.98.6). Catalysed by ribonucleoside-triphosphate reductase (formate): HUE87_05715.
  Guanine => GMP. GMP + Diphosphate <=> Guanine + 5-Phospho-alpha-D-ribose 1-diphosphate (R01229, EC 2.4.2.22). Catalysed by xanthine phosphoribosyltransferase: HUE87_01745.
  dGTP => dGMP. dGTP + H2O <=> dGMP + Diphosphate (R01855, EC 3.6.1.-). Catalysed by XTP/dITP diphosphohydrolase: rdgB (HUE87_11715).
  dGMP <=> Deoxyguanosine. dGMP + H2O <=> Deoxyguanosine + Orthophosphate (R01968, EC 3.1.3.5). Catalysed by 5'/3'-nucleotidase: surE.
  dGMP <=> dGDP. ATP + dGMP <=> ADP + dGDP (R02090, EC 2.7.4.8). Catalysed by guanylate kinase: gmk.
  N6-Succino-2-amino-2'-deoxyadenylate => dZMP. N6-Succino-2-amino-2'-deoxyadenylate <=> dZMP + Fumarate (R12851, EC 4.3.2.2). Catalysed by adenylosuccinate lyase: HUE87_12515.
  dZMP => dZDP. dZMP + ATP <=> dZDP + ADP (R12852, EC 2.7.4.8). Catalysed by guanylate kinase: gmk.
  dZDP => dZTP. dZDP + ATP <=> dZTP + ADP (R12853, EC 2.7.4.6). Catalysed by nucleoside-diphosphate kinase: ndk.
  dGTP => Deoxyguanosine. dGTP + H2O <=> Deoxyguanosine + Triphosphate (R01856, EC 3.1.5.1). Catalysed by dGTPase: dgt (HUE87_00120), dgt (HUE87_05905).
  GTP => Guanosine 3'-diphosphate 5'-triphosphate. ATP + GTP <=> AMP + Guanosine 3'-diphosphate 5'-triphosphate (R00429, EC 2.7.6.5). Catalysed by GTP diphosphokinase / guanosine-3',5'-bis(diphosphate) 3'-diphosphatase: HUE87_04450.
  Guanosine 3'-diphosphate 5'-triphosphate <=> Guanosine 3',5'-bis(diphosphate). Guanosine 3'-diphosphate 5'-triphosphate + H2O <=> Guanosine 3',5'-bis(diphosphate) + Orthophosphate (R03409, EC 3.6.1.11, 3.6.1.40). Catalysed by exopolyphosphatase / guanosine-5'-triphosphate,3'-diphosphate pyrophosphatase: HUE87_03950.
  Guanosine 3',5'-bis(diphosphate) <=> GDP. Guanosine 3',5'-bis(diphosphate) + H2O <=> GDP + Diphosphate (R00336, EC 3.1.7.2). Catalysed by GTP diphosphokinase / guanosine-3',5'-bis(diphosphate) 3'-diphosphatase: HUE87_04450.
  GTP => dGTP. GTP + Formate <=> dGTP + CO2 + H2O (R11633, EC 1.1.98.6). Catalysed by ribonucleoside-triphosphate reductase (formate): HUE87_05715.
  IDP <=> ITP. ATP + IDP <=> ADP + ITP (R00722, EC 2.7.4.6). Catalysed by nucleoside-diphosphate kinase: ndk.
  ITP => IMP. ITP + H2O <=> IMP + Diphosphate (R00720, EC 3.6.1.66). Catalysed by XTP/dITP diphosphohydrolase: rdgB.
  alpha-D-Ribose 1-phosphate <=> D-Ribose 5-phosphate (R01057, EC 5.4.2.2). Catalysed by phosphoglucomutase: HUE87_10550; phosphomannomutase / phosphoglucomutase: HUE87_03330.
  XTP => Xanthosine 5'-phosphate. XTP + H2O <=> Xanthosine 5'-phosphate + Diphosphate (R02720, EC 3.6.1.66). Catalysed by XTP/dITP diphosphohydrolase: rdgB.
  dIDP <=> dITP. ATP + dIDP <=> ADP + dITP (R03530, EC 2.7.4.6). Catalysed by nucleoside-diphosphate kinase: ndk.
  dITP => 2'-Deoxyinosine 5'-phosphate. dITP + H2O <=> 2'-Deoxyinosine 5'-phosphate + Diphosphate (R03531, EC 3.6.1.66). Catalysed by XTP/dITP diphosphohydrolase: rdgB.
  2',3'-Cyclic AMP => 3'-AMP. 2',3'-Cyclic AMP + H2O <=> 3'-AMP (R03537, EC 3.1.4.16). Catalysed by 2',3'-cyclic-nucleotide 2'-phosphodiesterase: HUE87_09845.
  3'-AMP => Adenosine. 3'-AMP + H2O <=> Adenosine + Orthophosphate (R01562, EC 3.1.3.6). Catalysed by 5'/3'-nucleotidase: surE.
  2',3'-Cyclic GMP => Guanosine 3'-phosphate. 2',3'-Cyclic GMP + H2O <=> Guanosine 3'-phosphate (R05135, EC 3.1.4.16). Catalysed by 2',3'-cyclic-nucleotide 2'-phosphodiesterase: HUE87_09845.
  Guanosine 3'-phosphate => Guanosine. Guanosine 3'-phosphate + H2O <=> Guanosine + Orthophosphate (R02148, EC 3.1.3.6). Catalysed by 5'/3'-nucleotidase: surE.
  Sulfate => Adenylyl sulfate. ATP + Sulfate <=> Diphosphate + Adenylyl sulfate (R00529, EC 2.7.7.4). Catalysed by sulfate adenylyltransferase: HUE87_09470.
  Adenylyl sulfate => P1,P4-Bis(5'-adenosyl)tetraphosphate. Adenylyl sulfate + ATP <=> Sulfate + P1,P4-Bis(5'-adenosyl)tetraphosphate (R01618, EC 2.7.7.53). Catalysed by ATP adenylyltransferase: HUE87_07295.

The pathway described above: Purine metabolism - Candidatus Sulfurimonas marisnigri
KEGG pathway smas00230
Class: Metabolism > Nucleotide metabolism

[Modules complete in this genome]
  Adenine ribonucleotide biosynthesis, IMP => ADP,ATP (M00049)
  Guanine ribonucleotide biosynthesis, IMP => GDP,GTP (M00050)
  Deoxyribonucleotide biosynthesis, ADP/GDP/CDP/UDP => dATP/dGTP/dCTP/dUTP (M00053)
  PRPP biosynthesis, ribose-5P => PRPP (M00005)
